Organism: Hymenobacter sedentarius. Proteins placed by automatic annotation (unreviewed entries).

Sub-pathway: phenylpyruvate from prephenate
Step 1 of 1: prephenate dehydratase (EC 4.2.1.51). Genes: AUC43_03135 (A0A0U4BV82)
  prephenate + H(+) = 3-phenylpyruvate + CO2 + H2O [RHEA:21648]

Pathway: L-phenylalanine biosynthesis (amino-acid biosynthesis) in Hymenobacter sedentarius.
